Organism: Rattus norvegicus (translated from human by orthology)
Evidence: text mining, prediction, high-throughput screens or automatic expansion of pathway diagrams; not curated as such by hand

Text-mined or predicted regulation:
Sp1 (Transcription factor Sp1) induces transcription of [this gene product] [GEREDB; PMID 17170090]
Transcription factors without a cited paper, each regulates transcription of [this gene product]: A0A8I5ZMQ8, Foxa1, Gata2, Spi1, Tal1 [PAZAR, DoRothEA confidence D]; A6HID6, A6JDG0, Kmt2a, Meis1 [ReMap, DoRothEA confidence D]; Ebf1 [ENCODE-proximal]; Prdm14 [HOCOMOCO, PAZAR, DoRothEA confidence C]

Target: Gucy1a1
Identifier: A6J5U0